A KEGG organism pathway
Organism: Trichomonas vaginalis (Eukaryotes > Protists > Metamonada > Trichomonads)
The steps and any description are KEGG's general ones. This genome's genes are matched to them by orthology.

## Genes
  TVAG_2v0213440: helicase [K18655; EC 5.6.2.7]
  TVAG_2v0283960: helicase [K18655; EC 5.6.2.7]
  TVAG_2v0089940: transcription-dependent tethering of RNA polymerase II gene DNA protein [K14298]
  TVAG_2v0932020: transcription-dependent tethering of RNA polymerase II gene DNA protein [K14298]
  TVAG_2v0563160: transcription-dependent tethering of RNA polymerase II gene DNA protein [K14298]
  TVAG_2v0389630: ubiquitin-conjugating enzyme family [K10577]
  TVAG_2v0904260: positive regulation of TORC1 signaling [K14004]
  TVAG_2v0263770: positive regulation of TORC1 signaling [K14004]
  TVAG_2v0393780: structural constituent of nuclear pore [K14306]
  TVAG_2v0166190: protein localization to nuclear inner membrane [K14308]
  TVAG_2v0694880: protein localization to nuclear inner membrane [K14308]
  TVAG_2v0526850: nuclear pore organization [K14310]
  TVAG_2v0398170: nuclear pore complex protein NUP155 family [K14312]
  TVAG_2v1018100: nuclear pore complex protein NUP155 family [K14312]
  TVAG_2v1051790: nuclear pore complex protein NUP155 family [K14312]
  TVAG_2v0956270: nuclear pore complex assembly [K14309]
  TVAG_2v0245260: nuclear pore complex assembly [K14309]
  TVAG_2v0979180: nuclear pore membrane glycoprotein GP210-related family [K14314]
  TVAG_2v0288870: nuclear pore membrane glycoprotein GP210-related family [K14314]
  TVAG_2v0772670: nuclear import signal receptor protein [K23583]
  TVAG_2v0001010: nuclear import signal receptor protein [K23583]
  TVAG_2v0965410: nuclear import signal receptor protein [K23583]
  TVAG_2v0373770: nuclear import signal receptor protein [K23583]
  TVAG_2v0007670: nuclear import signal receptor protein [K23583]
  TVAG_2v0234830: importin alpha family [K15042]
  TVAG_2v0289890: nuclear import signal receptor protein [K15042]
  TVAG_2v0470790: nuclear import signal receptor protein [K15042]
  TVAG_2v0265580: nuclear import signal receptor protein [K15042]
  TVAG_2v0000950: ribosomal protein import into nucleus [K14293]
  TVAG_2v0689970: ribosomal protein import into nucleus [K14293]
  TVAG_2v0579560: armadillo (ARM) repeat-containing protein family [K20221]
  TVAG_2v0889900: armadillo (ARM) repeat-containing protein family [K20221]
  TVAG_2v0881720: armadillo (ARM) repeat-containing protein family [K20221]
  TVAG_2v0420460: importin beta family [K20221]
  TVAG_2v0673270: armadillo (ARM) repeat-containing protein family [K20221]
  TVAG_2v0947090: importin beta family [K20221]
  TVAG_2v0232310: importin beta family [K20221]
  TVAG_2v0529140: importin beta family [K20221]
  TVAG_2v0971580: importin beta family [K20221]
  TVAG_2v0826240: armadillo (ARM) repeat-containing protein family [K20221]
  TVAG_2v0228500: importin beta family [K20222]
  TVAG_2v0848470: importin beta family [K20222]
  TVAG_2v0060760: armadillo (ARM) repeat-containing protein family [K20222]
  TVAG_2v0962560: armadillo (ARM) repeat-containing protein family [K20222]
  TVAG_2v0826300: ribosomal protein import into nucleus [K20222]
  TVAG_2v0585720: armadillo (ARM) repeat-containing protein family [K20223]
  TVAG_2v0246930: armadillo (ARM) repeat-containing protein family [K20223]
  TVAG_2v1031900: armadillo (ARM) repeat-containing protein family [K20223]
  TVAG_2v0272500: hypothetical protein [K20224]
  TVAG_2v0925310: nuclear export signal receptor protein [K14290]
  TVAG_2v0273320: nuclear export signal receptor protein [K14290]
  TVAG_2v0316310: nuclear export signal receptor protein [K18423]
  TVAG_2v0974810: exportin 4,7-related family [K18460]
  TVAG_2v0939150: nuclear export signal receptor protein [K18460]
  TVAG_2v0694980: nuclear export signal receptor protein [K18460]
  TVAG_2v0580930: nuclear export signal receptor protein [K18460]
  TVAG_2v0878010: nuclear export signal receptor protein [K18460]
  TVAG_2v0529640: exportin 4,7-related family [K18460]
  TVAG_2v1037150: ribosome localization [K07936]
  TVAG_2v0393320: ribosome localization [K07936]
  TVAG_2v1048880: elongation factor 1-alpha 1 family [K03231]
  TVAG_2v0079960: elongation factor 1-alpha 1 family [K03231]
  TVAG_2v0427720: elongation factor 1-alpha 1 family [K03231]
  TVAG_2v0987120: elongation factor 1-alpha 1 family [K03231]
  TVAG_2v0955660: pre-mRNA 5' cap binding protein family [K12882]
  TVAG_2v0120600: RNA cap binding [K12883]
  TVAG_2v0579570: nonsense-mediated mRNA decay protein 3 family [K07562]
  TVAG_2v0369500: ribosomal large subunit binding [K07562]
  TVAG_2v0577480: nonsense-mediated mRNA decay protein 3 family [K07562]
  TVAG_2v0616030: helicase protein [K13025; EC 5.6.2.7]
  TVAG_2v0175780: negative regulation of mRNA splicing, via spliceosome [K14324]
  TVAG_2v0552350: DNA2/NAM7 helicase family [K14326; EC 5.6.2.5, 5.6.2.3]
  TVAG_2v0948650: nuclear-transcribed mRNA catabolic process, nonsense-mediated decay [K14327]
  TVAG_2v0005540: NTF2-like family [K14285]
  TVAG_2v1002400: ATP-dependent RNA helicase DBP3 family [K12812; EC 5.6.2.7]
  TVAG_2v0232710: mRNA transport [K12879]

Name of this pathway: Nucleocytoplasmic transport - Trichomonas vaginalis
KEGG pathway tva03013
Class: Genetic Information Processing > Translation

The exchange of molecules between the nucleus and cytoplasm is mediated through nuclear pore complexes (NPCs) embedded in the nuclear envelope. The NPC is composed of highly conserved, distinct structural modules: the inner pore ring, the cytoplasmic and nuclear rings as well as the cytoplasmic filaments and the nuclear basket. Nuclear transport receptors (e.g. importins and exportins) mediate translocation of cargos through the NPC. Cargo proteins harbouring a nuclear export signal (NES) bind to exportins and Ran-GTP to form an export complex in the nucleoplasm. Nuclear export of bulk mRNA is provided by the non-karyopherin transport proteins TAP-p15 in a Ran-GTP-independent manner. Several EJC factors are known to function in mRNA export.

## Related pathways
  mRNA surveillance pathway
